# Solute transport > carrier-mediated transport > MFS superfamily > small solute transporter (BT1)

Organism: Amborella trichopoda
Source: MapMan bin assignment (PLAZA 5.0)

Genes assigned to this bin (6):
- ATR0568G121
- ATR0580G120
- ATR0697G258
- ATR0752G189
- ATR0787G090
- ATR1136G172

Identifier: 24.2.2.5
Parent bin: Solute transport > carrier-mediated transport > MFS superfamily
